# Chromatin organisation > histone chaperone activities > histone chaperone (NAP)

Organism: Lonicera japonica
Source: MapMan bin assignment (PLAZA 5.0)

Genes assigned to this bin (5):
Lj7A266T19, Lj9C519G12, Lj4P893T35, Lj5A43T69, Lj6C5G0

Identifier: 12.2.6
Parent bin: Chromatin organisation > histone chaperone activities
